GMP biosynthesis in Rahnella sikkimica

Class: Purine metabolism. Proteins placed by automatic annotation (unreviewed entries).

Sub-pathway: GMP from XMP (L-Gln route)
Step 1 of 1: GMP synthase (glutamine-hydrolyzing) (EC 6.3.5.2). Genes: guaA (BV494_00555, A0A2L1UKP6)
  XMP + L-glutamine + ATP + H2O = GMP + L-glutamate + AMP + diphosphate + 2 H(+) [RHEA:11680]
